reactive oxygen species degradation

Organism: Zea mays M162W
Source: MaizeGDB_E2P2_M162W E2P2 pathway table (computationally predicted pathway/genome database)

Reaction steps:
[superoxide radicals degradation]
1. 2 superoxide + 2 H+ => hydrogen peroxide + dioxygen (EC 1.15.1.1; SUPEROX-DISMUT-RXN; location: periplasm (sensu Gram-negative Bacteria), cytosol)
   enzyme: superoxide dismutase, encoded by Zm00033ab009790, Zm00033ab018020, Zm00033ab026120, Zm00033ab041190, Zm00033ab147910, Zm00033ab254180, Zm00033ab287250, Zm00033ab299640, Zm00033ab302510, Zm00033ab349900, Zm00033ab367580, Zm00033ab399220, Zm00033ab400920, Zm00033ab417250, Zm00033ab435890, Zm00033ab445170
2. 2 hydrogen peroxide => 2 H2O + dioxygen (EC 1.11.1.6, 1.11.1.21; CATAL-RXN; location: periplasm (sensu Gram-negative Bacteria), cytosol)
   no enzyme is linked to this step in the database
3. hydrogen peroxide + Fe2+ => hydroxyl radical + OH- + Fe3+ (RXN-12540; spontaneous)
   follows step 1
4. 2 glutathione + hydrogen peroxide => glutathione disulfide + 2 H2O (EC 1.11.1.9; GLUTATHIONE-PEROXIDASE-RXN)
   enzyme: glutathione peroxidase, encoded by Zm00033ab017340, Zm00033ab077830, Zm00033ab198430, Zm00033ab416910, Zm00033ab454480
   follows step 1

Genes (21): Zm00033ab009790, Zm00033ab018020, Zm00033ab026120, Zm00033ab041190, Zm00033ab147910, Zm00033ab254180, Zm00033ab287250, Zm00033ab299640, Zm00033ab302510, Zm00033ab349900, Zm00033ab367580, Zm00033ab399220, Zm00033ab400920, Zm00033ab417250, Zm00033ab435890, Zm00033ab445170, Zm00033ab017340, Zm00033ab077830, Zm00033ab198430, Zm00033ab416910, Zm00033ab454480

Identifier: DETOX1-PWY-1
Synonyms: removal of superoxide radicals
Pathway class: Reactive Oxygen Species Degradation
Sub-pathways: superoxide radicals degradation
Evidence in the reference record: computational
